Protoheme biosynthesis in Mannheimia pernigra

Class: Porphyrin-containing compound metabolism. Proteins placed by automatic annotation (unreviewed entries).

Sub-pathway: protoheme from protoporphyrin-IX
Step 1 of 1: protoporphyrin ferrochelatase (EC 4.98.1.1); coproporphyrin ferrochelatase (EC 4.99.1.9). Genes: hemH (HV559_00535, A0A7H8URX3)
  heme b + 2 H(+) = protoporphyrin IX + Fe(2+) [RHEA:22584]
  Fe-coproporphyrin III + 2 H(+) = coproporphyrin III + Fe(2+) [RHEA:49572]

Not placed at a step:
Other members. Genes: HV559_05630 (A0A7D5HSY9)
